23S rRNA modification in Pseudobutyrivibrio xylanivorans MA3014

Genome GCF_008935055.1 (Clostridia); 8 of 12 orthologous groups present.

- RlmH, 23S rRNA pseudoU1915 N3-methylase RlmH (COG1576; EC 2.1.1.177): FXF36_RS12275 (WP_151624498.1, 159 aa)
  pseudouridine(1915) in 23S rRNA + S-adenosyl-L-methionine = N(3)-methylpseudouridine(1915) in 23S rRNA + S-adenosyl-L-homocysteine + H(+)
- RlmK, 23S rRNA G2069 N7-methylase RlmK or C1962 C5-methylase RlmI (COG1092; EC 2.1.1.264): FXF36_RS07875 (WP_151623232.1, 295 aa), FXF36_RS10130 (WP_151623739.1, 403 aa)
  guanosine(2069) in 23S rRNA + S-adenosyl-L-methionine = N(2)-methylguanosine(2069) in 23S rRNA + S-adenosyl-L-homocysteine + H(+)
- RlmL, 23S rRNA G2445 N2-methylase RlmL (COG0116; EC 2.1.1.173): FXF36_RS14910 (WP_151625445.1, 382 aa)
  guanosine(2445) in 23S rRNA + S-adenosyl-L-methionine = N(2)-methylguanosine(2445) in 23S rRNA + S-adenosyl-L-homocysteine + H(+)
- RlmN, 23S rRNA A2503 and tRNA A37 adenine C2-methylase RlmN (COG0820; EC 2.1.1.192): FXF36_RS01665 (WP_151622157.1, 354 aa)
  (1) adenosine(2503) in 23S rRNA + 2 reduced [2Fe-2S]-[ferredoxin] + 2 S-adenosyl-L-methionine = 2-methyladenosine(2503) in 23S rRNA + 5'-deoxyadenosine + L-methionine + 2 oxidized [2Fe-2S]-[ferredoxin] + S-adenosyl-L-homocysteine. (2) adenosine(37) in tRNA + 2 reduced [2Fe-2S]-[ferredoxin] + 2 S-adenosyl-L-methionine = 2-methyladenosine(37) in tRNA + 5'-deoxyadenosine + L-methionine + 2 oxidized [2Fe-2S]-[ferredoxin] + S-adenosyl-L-homocysteine
- RlhA, 23S rRNA C2501 and tRNA U34 5'-hydroxylation protein RlhA/YrrN/YrrO (COG0826): FXF36_RS12625 (WP_151624623.1, 703 aa), FXF36_RS13025 (WP_151624778.1, 409 aa)
- RluA, 23S rRNA- or tRNA-specific pseudouridine synthase RluA (COG0564; EC 5.4.99.28;EC 5.4.99.29): FXF36_RS08800 (WP_151623401.1, 299 aa), FXF36_RS08860 (WP_151623410.1, 219 aa), FXF36_RS12410 (WP_151624547.1, 303 aa), FXF36_RS12530 (WP_151624591.1, 310 aa)
  uridine(32) in tRNA = pseudouridine(32) in tRNA; uridine(746) in 23S rRNA = pseudouridine(746) in 23S rRNA
- MrnC, 23S rRNA maturation mini-RNase III (COG1939; EC 3.1.26.-): FXF36_RS13965 (WP_151625111.1, 146 aa)
- YhaM, 23S rRNA maturation 3'-5' exoribonuclease YhaM (COG3481): FXF36_RS08080 (WP_151623270.1, 316 aa)
Not found in this genome: RlmE (COG0293), RlmF (COG3129), RlmJ (COG2961), RlmM (COG2933)
